Organism: Mogibacterium timidum. Proteins placed by automatic annotation (unreviewed entries).

Other members. Genes: acpP (HW270_04185, A0A7Y8VRE5)

Pathway: fatty acid biosynthesis (lipid metabolism) in Mogibacterium timidum.
